Organism: Geotrypetes seraphini. Proteins placed by automatic annotation (unreviewed entries).

Member: tRNA (guanine(46)-N(7))-methyltransferase (EC 2.1.1.33). Genes: METTL1 (A0A6P8Q8I4)
  guanosine(46) in tRNA + S-adenosyl-L-methionine = N(7)-methylguanosine(46) in tRNA + S-adenosyl-L-homocysteine [RHEA:42708]
Other members. Genes: WDR4 (A0A6P8QI44)

Pathway: N(7)-methylguanine-tRNA biosynthesis (trna modification) in Geotrypetes seraphini.
